Pathway: Glycosaminoglycan biosynthesis - keratan sulfate - Gasterosteus aculeatus (three-spined stickleback)
KEGG pathway gat00533
Organism: Gasterosteus aculeatus (three-spined stickleback) (Eukaryotes > Animals > Fishes > other Teleostei)
Projected from a reference pathway through KEGG orthologs, so not all of it need apply to this organism.
Class: Metabolism > Glycan biosynthesis and metabolism

## Genes
fut8b (120808092): alpha-(1,6)-fucosyltransferase [K00717; EC 2.4.1.68]
120818450: N-acetyllactosaminide beta-1,3-N-acetylglucosaminyltransferase 2 [K00741; EC 2.4.1.149]
b3gnt2b (120820698): N-acetyllactosaminide beta-1,3-N-acetylglucosaminyltransferase 2 [K00741; EC 2.4.1.149]
120831821: N-acetyllactosaminide beta-1,3-N-acetylglucosaminyltransferase 2 [K00741; EC 2.4.1.149]
120826687: CMP-N-acetylneuraminate-beta-galactosamide- alpha-2,3-sialyltransferase 1-like [K00780; EC 2.4.3.2, 2.4.3.4]
st3gal3b (120815902): ST3 beta-galactoside alpha-2,3-sialyltransferase 3b isoform X1 [K00781; EC 2.4.3.6]
st3gal3a (120824016): ST3 beta-galactoside alpha-2,3-sialyltransferase 3a isoform X1 [K00781; EC 2.4.3.6]
chst1 (120808808): carbohydrate sulfotransferase 1 [K01022; EC 2.8.2.21]
120809706: carbohydrate sulfotransferase 1-like [K01022; EC 2.8.2.21]
120812789: carbohydrate sulfotransferase 1-like [K01022; EC 2.8.2.21]
st3gal2 (120809583): CMP-N-acetylneuraminate-beta-galactosamide- alpha-2,3-sialyltransferase 2 [K03368; EC 2.4.3.2, 2.4.3.4]
chst2b (120811466): carbohydrate 6-sulfotransferase 2 [K04745; EC 2.8.2.-]
120811611: beta-1,4-galactosyltransferase 1-like [K07966; EC 2.4.1.22, 2.4.1.90, 2.4.1.38, 2.4.1.-]
b4galt1l (120817303): beta-1,4-galactosyltransferase 1 isoform X1 [K07966; EC 2.4.1.22, 2.4.1.90, 2.4.1.38, 2.4.1.-]
b4galt2 (120816058): beta-1,4-galactosyltransferase 2 [K07967; EC 2.4.1.22, 2.4.1.90, 2.4.1.38, 2.4.1.-]
si:dkey-199f5.8 (120810580): beta-1,4-galactosyltransferase 3 [K07968; EC 2.4.1.90, 2.4.1.38, 2.4.1.-]
b4galt3 (120829516): beta-1,4-galactosyltransferase 3 [K07968; EC 2.4.1.90, 2.4.1.38, 2.4.1.-]
b4galt4 (120822075): beta-1,4-galactosyltransferase 4 [K07969; EC 2.4.1.90, 2.4.1.275, 2.4.1.-]
b3gnt7 (120824256): beta-1,3-N-acetylglucosaminyltransferase 7 [K09664; EC 2.4.1.-]
b3gnt7l (120829330): beta-1,3-N-acetylglucosaminyltransferase 7 [K09664; EC 2.4.1.-]
chst6 (120809259): carbohydrate 6-sulfotransferase 6 [K09671; EC 2.8.2.-]
